A KEGG organism pathway
Organism: Natrialba magadii (Prokaryotes > Archaea > Methanobacteriota > Natrialba)
Projected from a reference pathway through KEGG orthologs, so not all of it need apply to this organism.

[Reaction sequence 1]
1. Pyruvate => (R)-2-Methylmalate. Acetyl-CoA + Pyruvate + H2O <=> (R)-2-Methylmalate + CoA (R07399, EC 2.3.3.21). Catalysed by (R)-citramalate synthase: leuA2 (Nmag_0476).
2. (R)-2-Methylmalate <=> 2-Methylmaleate. (R)-2-Methylmalate <=> 2-Methylmaleate + H2O (R03896, EC 4.2.1.35). Catalysed by 3-isopropylmalate/(R)-2-methylmalate dehydratase large subunit: leuC (Nmag_0901); 3-isopropylmalate/(R)-2-methylmalate dehydratase small subunit: leuD (Nmag_0900).
3. 2-Methylmaleate <=> D-erythro-3-Methylmalate. 2-Methylmaleate + H2O <=> D-erythro-3-Methylmalate (R03898, EC 4.2.1.35). Catalysed by 3-isopropylmalate/(R)-2-methylmalate dehydratase large subunit: leuC; 3-isopropylmalate/(R)-2-methylmalate dehydratase small subunit: leuD.
4. D-erythro-3-Methylmalate <=> 2-Oxobutanoate. 2-Oxobutanoate + CO2 + NADH + H+ <=> D-erythro-3-Methylmalate + NAD+ (R00994, EC 1.1.1.85). Catalysed by 3-isopropylmalate dehydrogenase: leuB (Nmag_0898).

[Further reactions]
  Pyruvate => Parapyruvate. Parapyruvate <=> 2 Pyruvate (R00008, EC 4.1.3.17). Catalysed by 4-hydroxy-4-methyl-2-oxoglutarate aldolase: Nmag_3877.
  Pyruvate => (S)-2-Acetolactate. (S)-2-Acetolactate + CO2 <=> 2 Pyruvate (R00226, EC 2.2.1.6). Catalysed by acetolactate synthase I/II/III large subunit: ilvB1 (Nmag_0905), Nmag_2521, ilvB2 (Nmag_3903); acetolactate synthase I/III small subunit: ilvN (Nmag_0904).
  L-threo-3-Methylaspartate <=> L-Glutamate (R00262, EC 5.4.99.1). Catalysed by methylaspartate mutase sigma subunit: mamA (Nmag_3334); methylaspartate mutase epsilon subunit: mamB (Nmag_3335).
  Propanoyl-CoA + Glyoxylate <=> L-erythro-3-Methylmalyl-CoA (R00934, EC 4.1.3.24). Catalysed by beta-methylmalyl-CoA/(S)-malyl-CoA lyase: mcl (Nmag_3338).
  L-erythro-3-Methylmalyl-CoA <=> 2-Methylfumaryl-CoA. L-erythro-3-Methylmalyl-CoA <=> 2-Methylfumaryl-CoA + H2O (R05076, EC 4.2.1.148). Catalysed by 2-methylfumaryl-CoA hydratase: msh (Nmag_3337).
  Itaconate <=> Itaconyl-CoA. ATP + Itaconate + CoA <=> ADP + Orthophosphate + Itaconyl-CoA (R02404, EC 6.2.1.5). Catalysed by succinyl-CoA synthetase alpha subunit: sucD (Nmag_0736); succinyl-CoA synthetase beta subunit: sucC (Nmag_0737).
  Itaconyl-CoA <=> Itaconate. Succinyl-CoA + Itaconate <=> Succinate + Itaconyl-CoA (R02407, EC 2.8.3.-). Catalysed by itaconate CoA-transferase: Nmag_3456.
  (3S)-Citramalyl-CoA <=> Itaconyl-CoA. (3S)-Citramalyl-CoA <=> Itaconyl-CoA + H2O (R02491, EC 4.2.1.56). Catalysed by itaconyl-CoA hydratase: Nmag_3455.
  (S)-2-Methylmalate <=> (3S)-Citramalyl-CoA. Succinyl-CoA + (S)-2-Methylmalate <=> Succinate + (3S)-Citramalyl-CoA (R03154, EC 2.8.3.22). Catalysed by itaconate CoA-transferase: Nmag_3456.
  L-threo-3-Methylaspartate => Mesaconate. L-threo-3-Methylaspartate <=> Mesaconate + Ammonia (R03696, EC 4.3.1.2). Catalysed by methylaspartate ammonia-lyase: mal (Nmag_3336).

The pathway described above: C5-Branched dibasic acid metabolism - Natrialba magadii
KEGG pathway nmg00660
Class: Metabolism > Carbohydrate metabolism

[Modules complete in this genome]
  Isoleucine biosynthesis, pyruvate => 2-oxobutanoate (M00535)
